NAD(+) biosynthesis in Psychrobacillus psychrotolerans

Class: Cofactor biosynthesis. Proteins placed by automatic annotation (unreviewed entries).

Sub-pathway: nicotinate D-ribonucleotide from nicotinate
Step 1 of 1: nicotinate phosphoribosyltransferase (EC 6.3.4.21). Genes: SAMN05421670_1770 (A0A1I5XX05), SAMN05421670_3716 (A0A1I6AXI4)
  5-phospho-alpha-D-ribose 1-diphosphate + nicotinate + ATP + H2O = nicotinate beta-D-ribonucleotide + ADP + phosphate + diphosphate [RHEA:36163]

Sub-pathway: deamido-NAD(+) from nicotinate D-ribonucleotide
Step 1 of 1: nicotinate-nucleotide adenylyltransferase (EC 2.7.7.18). Genes: nadD (SAMN05421670_1769, A0A1I5XWS1), nadD (SAMN05421670_2345, A0A1I5YYK0)
  nicotinate beta-D-ribonucleotide + ATP + H(+) = deamido-NAD(+) + diphosphate [RHEA:22860]

Sub-pathway: NAD(+) from deamido-NAD(+) (ammonia route)
Step 1 of 1: NAD(+) synthase (EC 6.3.1.5). Genes: nadE (SAMN05421670_3717, A0A1I6AXJ6)
  deamido-NAD(+) + NH4(+) + ATP = AMP + diphosphate + NAD(+) + H(+) [RHEA:21188]

Sub-pathway: quinolinate from L-kynurenine
Step 2 of 3: kynureninase (EC 3.7.1.3). Genes: kynU (SAMN05421670_3695, A0A1I6AWW8)
  3-hydroxy-L-kynurenine + H2O = 3-hydroxyanthranilate + L-alanine + H(+) [RHEA:25143]
  L-kynurenine + H2O = anthranilate + L-alanine + H(+) [RHEA:16813]
